AGORA2 Microvirga massiliensis JC119: Glutathione metabolism
Organism: Microvirga massiliensis JC119
7 reactions and 16 genes.
Reactions are grouped by the subsystem they have in other AGORA2 strains.

reaction | equation | compartment | EC | gene rule | PMID
5GLUP5T1: (5-Glutamyl)-peptide:amino-acid 5-glutamyltransferase | L-3-Cyanoalanine + L-glutamate + H+ <=> gamma-Glutamyl-beta-cyanoalanine + H2O | cytoplasm | 2.3.2.2 | BN1233_RS20665 or BN1233_RS05590 or BN1233_RS14900 or BN1233_RS35975 or BN1233_RS30875 or BN1233_RS46000 or BN1233_RS27150 or BN1233_RS04580 | -
5GLUP5T2: (5-Glutamyl)-peptide:amino-acid 5-glutamyltransferase | L-3-Cyanoalanine + L-glutamate + 2 H+ => gamma-Glutamyl-3-aminopropiononitrile + CO2 + H2O | cytoplasm | 2.3.2.2 | BN1233_RS27150 or BN1233_RS04580 or BN1233_RS46000 or BN1233_RS30875 or BN1233_RS35975 or BN1233_RS14900 or BN1233_RS05590 or BN1233_RS20665 | -
AMPTASECG: Alanyl Aminopeptidase (Cys-Gly) | L-cysteinylglycine + H2O => L-cysteine + Glycine | cytoplasm | 3.4.11.1, 3.4.11.2, 3.4.11.23, 3.4.13.-, 3.4.13.18 | BN1233_RS35570 or BN1233_RS17875 or BN1233_RS16335 or BN1233_RS23735 or BN1233_RS04880 or BN1233_RS23735 | -
GLUCYS: Gamma-Glutamylcysteine Synthetase | ATP + L-cysteine + L-glutamate => ADP + gamma-L-Glutamyl-L-cysteine + H+ + phosphate | cytoplasm | 6.3.2.2 | BN1233_RS25740 | -
GTHS: Glutathione Synthetase | ATP + gamma-L-Glutamyl-L-cysteine + Glycine => ADP + Reduced glutathione + H+ + phosphate | cytoplasm | 6.3.2.3 | BN1233_RS03985 | -
GTHRD: glutathione disulfide reductase | 2 Reduced glutathione + NADP+ <=> Oxidized glutathione + H+ + NADPH | cytoplasm | 1.8.1.7 | BN1233_RS16600 | -
GGTA: Gamma-glutamyltransferase | L-cysteinylglycine + L-glutamate => Reduced glutathione + H2O | cytoplasm | 2.3.2.2 | BN1233_RS46000 or BN1233_RS30875 or BN1233_RS04580 or BN1233_RS27150 or BN1233_RS35975 or BN1233_RS05590 or BN1233_RS20665 or BN1233_RS14900 | -

Genes: BN1233_RS20665, BN1233_RS05590, BN1233_RS14900, BN1233_RS35975, BN1233_RS30875, BN1233_RS46000, BN1233_RS27150, BN1233_RS04580, BN1233_RS35570, BN1233_RS17875, BN1233_RS16335, BN1233_RS23735, BN1233_RS04880, BN1233_RS25740, BN1233_RS16600, BN1233_RS03985